KBase model GCF_000327485.1: Riboflavin metabolism
Organism: Methanoregula formicica SMSP
9 reactions and 5 genes.
The model file names no subsystems; reactions are grouped by the subsystem or pathway that their identifiers have in BiGG, VMH, KEGG or MetaCyc, so a group may be only a fragment of its pathway.

1. D-ribulose 5-phosphate formate-lyase (L-3,4-dihydroxybutan-2-one 4-phosphate-forming) (rxn05040_c0), EC 4.1.99.12
   D-Ribulose5-phosphate -> Formate + H+ + 3-4-dihydroxy-2-butanone4-phosphate  (cytosol)
   Genes: ribB [METFOR_RS00100]
   KEGG R07281

2. 5-amino-6-(D-ribitylamino)uracil butanedionetransferase (rxn03080_c0), EC 2.5.1.78
   4--1-D-Ribitylamino-5-aminouracil + 3-4-dihydroxy-2-butanone4-phosphate <-> 2 H2O + Phosphate + H+ + 6-7-Dimethyl-8--1-D-ribityllumazine  (cytosol)
   Genes: ribH [METFOR_RS00570]
   KEGG R04457

3. 6,7-Dimethyl-8-(1-D-ribityl)lumazine:6,7-dimethyl-8-(1-D-ribityl)lumazine 2,3-butanediyltransferase (rxn00048_c0), EC 2.5.1.9
   H+ + 2 6-7-Dimethyl-8--1-D-ribityllumazine -> Riboflavin + 4--1-D-Ribitylamino-5-aminouracil  (cytosol)
   Genes: ribC [METFOR_RS00575]
   KEGG R00066

4. ATP:riboflavin 5'-phosphotransferase (rxn00392_c0), EC 2.7.1.26
   ATP + Riboflavin -> ADP + FMN + H+  (cytosol)
   KEGG R00549

5. FAD nucleotidohydrolase (rxn00121_c0), EC 3.6.1.18, 3.6.1.9
   AMP + FMN + 2 H+ -> H2O + FAD  (cytosol)
   KEGG R00160

6. 5-amino-6-(5-phosphoribitylamino)uracil:NADP+ 1'-oxidoreductase (rxn02474_c0), EC 1.1.1.193
   NADP + 5-Amino-6--5-phosphoribitylaminouracil <-> NADPH + H+ + 5-Amino-6--5-phosphoribosylaminouracil  (cytosol)
   Genes: METFOR_RS11150 and METFOR_RS06235
   KEGG R03458

7. pyrimidine phosphatase (rxn05039_c0), EC 3.1.3.-, 3.1.3.104
   H2O + 5-Amino-6--5-phosphoribitylaminouracil -> Phosphate + 4--1-D-Ribitylamino-5-aminouracil  (cytosol)
   KEGG R07280

8. GTP 7,8-8,9-dihydrolase (diphosphate-forming) (rxn00300_c0), EC 3.5.4.25
   3 H2O + GTP -> PPi + Formate + 3 H+ + 2,5-Diamino-6-(5'-phosphoribosylamino)-4-pyrimidineone  (cytosol)
   KEGG R00425

9. 2,5-Diamino-6-hydroxy-4-(5-phosphoribosylamino)-pyrimidine 2-aminohydrolase (rxn02475_c0), EC 3.5.4.26
   H2O + H+ + 2,5-Diamino-6-(5'-phosphoribosylamino)-4-pyrimidineone -> NH3 + 5-Amino-6--5-phosphoribosylaminouracil  (cytosol)
   Genes: METFOR_RS11150 and METFOR_RS06235
   KEGG R03459